Lipoprotein biosynthesis (signal peptide cleavage) in Nocardioides marinus

Class: Protein modification. Proteins placed by automatic annotation (unreviewed entries).

Other members. Genes: lspA (BKA05_002081, A0A7Y9YE54), lspA (BKA05_001002, A0A7Z0C2N8)
